# Protein biosynthesis > ribosome biogenesis > small ribosomal subunit (SSU) > SSU proteome > component RPS27

Organism: Oryza sativa ssp. japonica
Source: MapMan bin assignment (PLAZA 5.0)

Genes assigned to this bin (3):
- LOC107277301 (small ribosomal subunit protein eS27)
- LOC4329362 (small ribosomal subunit protein eS27)
- LOC4335531 (40S ribosomal protein S27)

Identifier: 17.1.3.1.28
Parent bin: Protein biosynthesis > ribosome biogenesis > small ribosomal subunit (SSU) > SSU proteome
